Cofactor and Prosthetic Group Biosynthesis in Gemmobacter nectariphilus DSM 15620
Subsystem of EMBL GEMs Gemmobacter nectariphilus DSM 15620, a genome-scale metabolic model of Gemmobacter nectariphilus DSM 15620. It holds 121 reactions and 98 genes.
The model file names no subsystems; reactions are grouped by the subsystem or pathway that their identifiers have in BiGG, VMH, KEGG or MetaCyc, so a group may be only a fragment of its pathway.

1. Acyl-carrier protein synthase (ACPS1), EC 2.7.8.7
   Apoprotein + CoA -> Acyl carrier protein + H+ + Adenosine 3',5'-bisphosphate  (cytosol)
   Genes: WP_028030265.1

2. 4-amino-4-deoxychorismate synthase (ADCS), EC 2.6.1.85
   Chorismate + L-Glutamine -> 4-amino-4-deoxychorismate + L-Glutamate  (cytosol)

3. 4-aminobenzoate synthase (ADCL), EC 4.1.3.38
   4-amino-4-deoxychorismate -> 4-Aminobenzoate + H+ + Pyruvate  (cytosol)
   Genes: WP_028031785.1

4. 1-deoxy-D-xylulose 5-phosphate synthase (DXPS), EC 2.2.1.7
   Glyceraldehyde 3-phosphate + H+ + Pyruvate -> CO2 + 1-deoxy-D-xylulose 5-phosphate  (cytosol)

5. 1-deoxy-D-xylulose reductoisomerase (DXPRIi), EC 1.1.1.267
   1-deoxy-D-xylulose 5-phosphate + H+ + NADPH -> 2-C-methyl-D-erythritol 4-phosphate + NADP+  (cytosol)
   Genes: WP_028028287.1

6. 2-C-methyl-D-erythritol 4-phosphate cytidylyltransferase (MEPCT), EC 2.7.7.60
   2-C-methyl-D-erythritol 4-phosphate + CTP + H+ -> 4-(cytidine 5'-diphospho)-2-C-methyl-D-erythritol + Diphosphate  (cytosol)

7. 4-(cytidine 5'-diphospho)-2-C-methyl-D-erythritol kinase (CDPMEK), EC 2.7.1.148
   4-(cytidine 5'-diphospho)-2-C-methyl-D-erythritol + ATP -> 2-phospho-4-(cytidine 5'-diphospho)-2-C-methyl-D-erythritol + ADP + H+  (cytosol)
   Genes: WP_028030038.1

8. 2-C-methyl-D-erythritol 2,4-cyclodiphosphate synthase (MECDPS), EC 4.6.1.12
   2-phospho-4-(cytidine 5'-diphospho)-2-C-methyl-D-erythritol -> 2-C-methyl-D-erythritol 2,4-cyclodiphosphate + CMP  (cytosol)
   Genes: WP_028028477.1

9. 2C-methyl-D-erythritol 2,4 cyclodiphosphate dehydratase (MECDPDH2)
   2-C-methyl-D-erythritol 2,4-cyclodiphosphate + NADH -> 1-hydroxy-2-methyl-2-(E)-butenyl 4-diphosphate + H2O + NAD+  (cytosol)
   Genes: WP_028031367.1

10. 1-hydroxy-2-methyl-2-(E)-butenyl 4-diphosphate reductase (dmpp) (DMPPS), EC 1.17.1.2
   H+ + 1-hydroxy-2-methyl-2-(E)-butenyl 4-diphosphate + NADH -> Dimethylallyl diphosphate + H2O + NAD+  (cytosol)
   Genes: WP_028029556.1 or WP_028030269.1

11. Dimethylallyltranstransferase (DMATT), EC 2.5.1.1
   Dimethylallyl diphosphate + Isopentenyl diphosphate -> Geranyl diphosphate + Diphosphate  (cytosol)
   Genes: WP_035026932.1 or WP_084450858.1

12. Geranyltranstransferase (GRTT), EC 2.5.1.10
   Geranyl diphosphate + Isopentenyl diphosphate -> Farnesyl diphosphate + Diphosphate  (cytosol)
   Genes: WP_035026932.1 or WP_084450858.1

13. Heme O synthase (HEMEOS), EC 2.5.1.-
   Farnesyl diphosphate + H2O + Protoheme -> Heme O + Diphosphate  (cytosol)
   Genes: WP_028028953.1

14. Octaprenyl pyrophosphate synthase (OCTDPS), EC 2.5.1.90
   Farnesyl diphosphate + 5 Isopentenyl diphosphate -> All-trans-Octaprenyl diphosphate + 5 Diphosphate  (cytosol)
   Genes: WP_084450858.1

15. 1,4-dihydroxy-2-naphthoate octaprenyltransferase (DHNAOT)
   1,4-Dihydroxy-2-naphthoate + All-trans-Octaprenyl diphosphate -> 2-Demethylmenaquinone 8 + CO2 + H+ + Diphosphate  (cytosol)

16. S-adenosylmethione:2-demethylmenaquinone methyltransferase (AMMQT8_2)
   2-Demethylmenaquinone 8 + S-Adenosyl-L-methionine -> S-Adenosyl-L-homocysteine + H+ + Menaquinone 8  (cytosol)
   Genes: WP_028029141.1

17. Undecaprenyl diphosphate synthase (UDCPDPS), EC 2.5.1, 2.5.1.31, 2.5.1.
   Farnesyl diphosphate + 8 Isopentenyl diphosphate -> 8 Diphosphate + Undecaprenyl diphosphate  (cytosol)
   Genes: WP_028028285.1

18. Isopentenyl-diphosphate D-isomerase (IPDDI), EC 5.3.3.2
   Isopentenyl diphosphate <-> Dimethylallyl diphosphate  (cytosol)
   Genes: WP_035025300.1

19. 1-hydroxy-2-methyl-2-(E)-butenyl 4-diphosphate reductase (ipdp) (IPDPS), EC 1.17.1.2
   H+ + 1-hydroxy-2-methyl-2-(E)-butenyl 4-diphosphate + NADH -> H2O + Isopentenyl diphosphate + NAD+  (cytosol)
   Genes: WP_028029556.1 or WP_028030269.1

20. Pyridoxine 5'-phosphate synthase (PDX5PS)
   1-deoxy-D-xylulose 5-phosphate + NAD+ + O-Phospho-4-hydroxy-L-threonine -> CO2 + H+ + 2 H2O + NADH + Pyridoxine 5'-phosphate + Phosphate  (cytosol)
   Genes: WP_028028669.1 or (WP_028028669.1 and WP_028030266.1)

21. Pyridoxine 5'-phosphate oxidase (PDX5POi), EC 1.4.3.5
   O2 + Pyridoxine 5'-phosphate -> Hydrogen peroxide + Pyridoxal 5'-phosphate  (cytosol)
   Genes: WP_028031630.1

22. D-alanine transaminase (ALATA_D2)
   D-Alanine + Pyridoxal 5'-phosphate -> Pyridoxamine 5'-phosphate + Pyruvate  (cytosol)
   Genes: WP_028028778.1

23. Pyridoxamine 5'-phosphate oxidase (PYAM5PO), EC 1.4.3.5
   H2O + O2 + Pyridoxamine 5'-phosphate -> Hydrogen peroxide + Ammonium + Pyridoxal 5'-phosphate  (cytosol)
   Genes: WP_028031630.1

24. Alanine transaminase (ALATA_L2)
   L-Alanine + Pyridoxal 5'-phosphate -> Pyridoxamine 5'-phosphate + Pyruvate  (cytosol)
   Genes: WP_028028778.1

25. Dihydrofolate synthase (DHFS), EC 6.3.2.17
   ATP + Dihydropteroate + L-Glutamate -> ADP + 7,8-Dihydrofolate + H+ + Phosphate  (cytosol)
   Genes: WP_028030071.1

26. Dihydrofolate reductase (DHFR), EC 1.5.1.3
   7,8-Dihydrofolate + H+ + NADPH <-> NADP+ + 5,6,7,8-Tetrahydrofolate  (cytosol)

27. Gamma-glutamylcysteine synthetase (GLUCYS), EC 6.3.2.2
   ATP + L-Cysteine + L-Glutamate -> ADP + Gamma-L-Glutamyl-L-cysteine + H+ + Phosphate  (cytosol)

28. Glutathione synthetase (GTHS), EC 6.3.2.3
   ATP + Gamma-L-Glutamyl-L-cysteine + Glycine -> ADP + Reduced glutathione + H+ + Phosphate  (cytosol)
   Genes: WP_035026877.1

29. Formaldehyde glutathione ligase (spontaneous) (FALGTHLs), EC 4.4.1.22
   Formaldehyde + Reduced glutathione <-> Hydroxymethylglutathione  (cytosol)
   Genes: none (spontaneous)

30. Formaldehyde dehydrogenase (FALDH2), EC 1.1.1, 1.1.1.284
   Hydroxymethylglutathione + NAD+ <-> S-Formylglutathione + H+ + NADH  (cytosol)
   Genes: WP_028030057.1

31. S-Formylglutathione hydralase (SFGTHi), EC 3.1.2.12
   S-Formylglutathione + H2O -> Formate + Reduced glutathione + H+  (cytosol)
   Genes: WP_028029092.1

32. Glutathione oxidoreductase (GTHOr), EC 1.8.1.7
   Oxidized glutathione + H+ + NADPH <-> 2 Reduced glutathione + NADP+  (cytosol)
   Genes: WP_028031757.1

33. Glutamyl-tRNA synthetase (GLUTRS), EC 6.1.1.24
   ATP + L-Glutamate + TRNA (Glu) -> AMP + L-Glutamyl-tRNA(Glu) + Diphosphate  (cytosol)
   Genes: WP_028028932.1 or WP_028029965.1

34. Glutamyl-tRNA reductase (GLUTRR), EC 1.2.1.70
   L-Glutamyl-tRNA(Glu) + H+ + NADPH -> L-Glutamate 1-semialdehyde + NADP+ + TRNA (Glu)  (cytosol)

35. Glutamate-1-semialdehyde aminotransferase (G1SAT), EC 5.4.3.8
   L-Glutamate 1-semialdehyde <-> 5-Amino-4-oxopentanoate  (cytosol)
   Genes: WP_028031812.1

36. Porphobilinogen synthase (PPBNGS), EC 4.2.1.24
   2 5-Amino-4-oxopentanoate -> H+ + 2 H2O + Porphobilinogen  (cytosol)
   Genes: WP_028028532.1

37. Hydroxymethylbilane synthase (HMBS), EC 4.3.1.8
   H2O + 4 Porphobilinogen -> Hydroxymethylbilane + 4 Ammonium  (cytosol)
   Genes: WP_028030585.1

38. Uroporphyrinogen-III synthase (UPP3S), EC 4.2.1.75
   Hydroxymethylbilane -> H2O + Uroporphyrinogen III  (cytosol)

39. Uroporphyrinogen methyltransferase (UPP3MT), EC 2.1.1.107
   2 S-Adenosyl-L-methionine + Uroporphyrinogen III -> 2 S-Adenosyl-L-homocysteine + Dihydrosirohydrochlorin + H+  (cytosol)
   Genes: WP_028029014.1

40. Sirohydrochlorin dehydrogenase (NAD) (SHCHD2), EC 1.3.1.76
   Dihydrosirohydrochlorin + NAD+ -> H+ + NADH + Sirohydrochlorin  (cytosol)
   Genes: WP_028029014.1

41. Sirohydrochlorin ferrochelatase (SHCHF), EC 4.99.1.4
   Fe2+ + Sirohydrochlorin -> 3 H+ + Siroheme  (cytosol)
   Genes: WP_028029014.1

42. Uroporphyrinogen decarboxylase (uroporphyrinogen III) (UPPDC1), EC 4.1.1.37
   4 H+ + Uroporphyrinogen III -> 4 CO2 + Coproporphyrinogen III  (cytosol)
   Genes: WP_028030586.1

43. Coproporphyrinogen oxidase (O2 required) (CPPPGO), EC 1.3.3.3
   Coproporphyrinogen III + 2 H+ + O2 -> 2 CO2 + 2 H2O + Protoporphyrinogen IX  (cytosol)
   Genes: WP_028029569.1 or WP_028031451.1

44. Protoporphyrinogen oxidase (aerobic) (PPPGO), EC 1.3.3.4
   1.5 O2 + Protoporphyrinogen IX -> 3 H2O + Protoporphyrin  (cytosol)
   Genes: WP_028028672.1 or WP_028029562.1

45. Ferrochelatase (FCLT), EC 4.99.1.1
   Fe2+ + Protoporphyrin -> 2 H+ + Protoheme  (cytosol)
   Genes: WP_028029351.1

46. Oxygen Independent coproporphyrinogen-III oxidase (CPPPGO2), EC 1.3.99.22
   2 S-Adenosyl-L-methionine + Coproporphyrinogen III -> 2 CO2 + 2 5'-Deoxyadenosine + 2 L-Methionine + Protoporphyrinogen IX  (cytosol)
   Genes: WP_028029162.1 or WP_028029569.1

47. 5'-deoxyadenosine nuclosidase (5DOAN)
   5'-Deoxyadenosine + H2O -> 5'-deoxyribose + Adenine  (cytosol)

48. O-Phospho-4-hydroxy-L-threonine:2-oxoglutarate aminotransferase (OHPBAT), EC 2.6.1.52
   L-Glutamate + 2-Oxo-3-hydroxy-4-phosphobutanoate <-> 2-Oxoglutarate + O-Phospho-4-hydroxy-L-threonine  (cytosol)

49. 4-Hydroxy-L-threonine synthase (4HTHRS), EC 4.2.3.1
   H2O + O-Phospho-4-hydroxy-L-threonine -> 4-Hydroxy-L-threonine + Phosphate  (cytosol)
   Genes: WP_028028958.1

50. 4-Hydroxy-L-threonine kinase (4HTHRK), EC 2.7.1
   4-Hydroxy-L-threonine + ATP -> ADP + H+ + O-Phospho-4-hydroxy-L-threonine  (cytosol)

51. S-adenosylmethione:2-demthylmenaquinole methyltransferase (menaquinone 8) (AMMQLT8), EC 2.1.1.163
   2-Demethylmenaquinol 8 + S-Adenosyl-L-methionine -> S-Adenosyl-L-homocysteine + H+ + Menaquinol 8  (cytosol)
   Genes: WP_028029141.1

52. Aspartate 1-decarboxylase (ASP1DC), EC 4.1.1.15
   L-Aspartate + H+ -> Beta-Alanine + CO2  (cytosol)
   Genes: WP_028028935.1

53. Pantothenate synthase (PANTS), EC 6.3.2.1
   Beta-Alanine + ATP + (R)-Pantoate -> AMP + H+ + (R)-Pantothenate + Diphosphate  (cytosol)

54. Pantothenate kinase (PNTK), EC 2.7.1.33
   ATP + (R)-Pantothenate -> D-4'-Phosphopantothenate + ADP + H+  (cytosol)
   Genes: WP_028031908.1

55. Biotin synthase (ala-L producing) (BTS2)
   L-Cysteine + Dethiobiotin -> L-Alanine + Biotin + 2 H+  (cytosol)
   Genes: WP_028029662.1

56. Biotin synthase (BTS3r), EC 2.8.1.6
   Dethiobiotin + 2 Sulfur <-> Biotin + Hydrogen sulfide  (cytosol)

57. Biotin synthase (BTS4), EC 2.8.1.6
   S-Adenosyl-L-methionine + Dethiobiotin + Sulfur -> Biotin + 5'-Deoxyadenosine + H+ + L-Methionine  (cytosol)
   Genes: WP_028029662.1

58. Cyclic pyranopterin monophosphate synthase (CPMPS), EC 4.1.99.18
   GTP + H2O -> Cyclic pyranopterin monophosphate + Diphosphate  (cytosol)
   Genes: WP_028028947.1 and WP_028029962.1

59. Molybdopterin synthase (MPTS)
   Cyclic pyranopterin monophosphate + Cu2+ + 2 MoaD Protein with thiocarboxylate -> 5 H+ + 2 MoaD Protein with carboxylate + Molybdopterin  (cytosol)
   Genes: WP_028031523.1 and WP_028031524.1

60. Molybdopterin synthase sulfurylase (MPTSS)
   ATP + H+ + MoaD Protein with carboxylate -> MoaD Protein with bound AMP + Diphosphate  (cytosol)

61. MoaD sulfuration (nadh, assumed) (MOADSUx)
   IscS with bound sulfur + MoaD Protein with bound AMP + NADH -> AMP + IscS sulfur acceptor protein + MoaD Protein with thiocarboxylate + NAD+  (cytosol)

62. ISC Cysteine desulfuration (ICYSDS)
   L-Cysteine + IscS sulfur acceptor protein -> L-Alanine + IscS with bound sulfur  (cytosol)
   Genes: WP_028030598.1

63. Molybdopterin adenylyltransferase (MPTAT), EC 2.7.7.75
   ATP + H+ + Molybdopterin -> Adenylated molybdopterin + Diphosphate  (cytosol)
   Genes: WP_028030389.1

64. Bis-molybdenum cofactor synthase (BMOCOS)
   Molybdenum cofactor + Adenylated molybdopterin -> AMP + Bis-molybdenum cofactor + Cu2+  (cytosol)
   Genes: WP_028029182.1 or WP_028029196.1 or WP_028029963.1

65. Bis-molybdopterin guanine dinucleotide synthase (single GDP) (BMOGDS1)
   Bis-molybdenum cofactor + GTP + H+ -> Bis-molybdopterin mono-guanine dinucleotide + Diphosphate  (cytosol)
   Genes: WP_028029197.1 or WP_028029198.1

66. Bis-molybdopterin guanine dinucleotide synthase (BMOGDS2)
   Bis-molybdopterin mono-guanine dinucleotide + GTP + H+ -> Bis-molybdopterin guanine dinucleotide + Diphosphate  (cytosol)
   Genes: WP_028029197.1 or WP_028029198.1

67. Molybdenum cofactor synthase (MOCOS)
   2 H+ + Molybdate + Adenylated molybdopterin -> AMP + Cu2+ + H2O + Molybdenum cofactor  (cytosol)
   Genes: WP_028029182.1 or WP_028029196.1 or WP_028029963.1

68. 3,4-Dihydroxy-2-butanone-4-phosphate synthase (DB4PS), EC 4.1.99.12
   D-Ribulose 5-phosphate -> 3,4-dihydroxy-2-butanone 4-phosphate + Formate + H+  (cytosol)
   Genes: WP_028031365.1 or WP_035025062.1 or WP_084450617.1

69. Riboflavin synthase (RBFSa), EC 2.5.1.78
   4-(1-D-Ribitylamino)-5-aminouracil + 3,4-dihydroxy-2-butanone 4-phosphate -> 6,7-Dimethyl-8-(1-D-ribityl)lumazine + 2 H2O + Phosphate  (cytosol)

70. Riboflavin synthase (RBFSb), EC 2.5.1.9
   2 6,7-Dimethyl-8-(1-D-ribityl)lumazine -> 4-(1-D-Ribitylamino)-5-aminouracil + Riboflavin  (cytosol)
   Genes: WP_028028674.1 or WP_028028912.1

71. Riboflavin kinase (RBFK), EC 2.7.1.26
   ATP + Riboflavin -> ADP + FMN + H+  (cytosol)
   Genes: WP_028031571.1 or WP_035025057.1

72. FMN adenylyltransferase (FMNAT), EC 2.7.7.2
   ATP + FMN + H+ -> FAD + Diphosphate  (cytosol)
   Genes: WP_028031571.1

73. FMN reductase (FMNRx), EC 1.5.1.42
   FMN + H+ + NADH -> Reduced FMN + NAD+  (cytosol)
   Genes: WP_035025050.1

74. Erythrose 4-phosphate dehydrogenase (E4PD), EC 1.2.1.72
   D-Erythrose 4-phosphate + H2O + NAD+ <-> 4-Phospho-D-erythronate + 2 H+ + NADH  (cytosol)
   Genes: WP_028029957.1 or WP_028031855.1

75. Erythronate 4-phosphate (4per) dehydrogenase (PERD), EC 1.1.1.290
   4-Phospho-D-erythronate + NAD+ <-> H+ + NADH + 2-Oxo-3-hydroxy-4-phosphobutanoate  (cytosol)
   Genes: WP_028029081.1

76. FAD reductase (FADRx), EC 1.5.1.45
   FAD + H+ + NADH -> FADH2 + NAD+  (cytosol)
   Genes: WP_028029529.1

77. GDP diphosphokinase (GDPDPK), EC 2.7.6.5
   ATP + GDP -> AMP + H+ + Guanosine 3',5'-bis(diphosphate)  (cytosol)
   Genes: WP_028030273.1

78. Guanosine-3',5'-bis(diphosphate) 3'-diphosphatase (PPGPPDP), EC 3.1.7.2
   H2O + Guanosine 3',5'-bis(diphosphate) -> GDP + Diphosphate  (cytosol)
   Genes: WP_028030273.1

79. Glutathione hydralase (periplasmic) (GTHRDHpp), EC 3.4.19, 3.4.19.13
   Reduced glutathione + H2O -> Cys-Gly + L-Glutamate  (periplasm)
   Genes: WP_028029642.1 or WP_051294489.1

80. GTP cyclohydrolase I (GTPCI), EC 3.5.4.16
   GTP + H2O -> 2-Amino-4-hydroxy-6-(erythro-1,2,3-trihydroxypropyl)dihydropteridine triphosphate + Formate + H+  (cytosol)
   Genes: WP_028029334.1

81. Dihydroneopterin triphosphate pyrophosphatase (DNTPPA), EC 3.6.1.67
   2-Amino-4-hydroxy-6-(erythro-1,2,3-trihydroxypropyl)dihydropteridine triphosphate + H2O -> Dihydroneopterin monophosphate + H+ + Diphosphate  (cytosol)
   Genes: WP_028029173.1 or WP_028031617.1 or WP_051294703.1

82. Dihydroneopterin monophosphate dephosphorylase (DNMPPA), EC 3.6.1.-
   Dihydroneopterin monophosphate + H2O -> Dihydroneopterin + Phosphate  (cytosol)
   Genes: WP_028029173.1 or WP_028031617.1 or WP_051294703.1

83. GTP cyclohydrolase II (25drapp) (GTPCII2), EC 3.5.4.25
   GTP + 3 H2O -> 2,5-Diamino-6-(ribosylamino)-4-(3H)-pyrimidinone 5'-phosphate + Formate + 2 H+ + Diphosphate  (cytosol)
   Genes: WP_028031365.1 or WP_035025062.1

84. Diaminohydroxyphosphoribosylaminopryrimidine deaminase (25drapp) (DHPPDA2), EC 3.5.4.26
   2,5-Diamino-6-(ribosylamino)-4-(3H)-pyrimidinone 5'-phosphate + H+ + H2O -> 5-Amino-6-(5'-phosphoribosylamino)uracil + Ammonium  (cytosol)
   Genes: WP_028028362.1

85. 5-amino-6-(5-phosphoribosylamino)uracil reductase (APRAUR), EC 1.1.1.193
   5-Amino-6-(5'-phosphoribosylamino)uracil + H+ + NADPH -> 5-Amino-6-(5'-phosphoribitylamino)uracil + NADP+  (cytosol)
   Genes: WP_028028362.1

86. Pyrimidine phosphatase (PMDPHT), EC 3.1.3.-
   5-Amino-6-(5'-phosphoribitylamino)uracil + H2O -> 4-(1-D-Ribitylamino)-5-aminouracil + Phosphate  (cytosol)

87. GTP diphosphokinase (GTPDPK), EC 2.7.6.5
   ATP + GTP -> AMP + Guanosine 3'-diphosphate 5'-triphosphate + H+  (cytosol)
   Genes: WP_028030273.1

88. Guanosine 3'-diphosphate 5'-triphosphate 3'-diphosphatase (GDPTPDP), EC 3.1.7.2
   Guanosine 3'-diphosphate 5'-triphosphate + H2O -> GTP + Diphosphate  (cytosol)
   Genes: WP_028030273.1

89. Isochorismate synthase (ICHORS), EC 5.4.4.2
   Chorismate <-> Isochorismate  (cytosol)

90. Isochorismatase (ICHORT), EC 3.3.2.1
   H2O + Isochorismate -> 2,3-Dihydro-2,3-dihydroxybenzoate + Pyruvate  (cytosol)
   Genes: WP_028030111.1

91. 2,3-dihydro-2,3-dihydroxybenzoate dehydrogenase (DHBD), EC 1.3.1.28
   2,3-Dihydro-2,3-dihydroxybenzoate + NAD+ <-> 2,3-Dihydroxybenzoate + H+ + NADH  (cytosol)
   Genes: WP_028029591.1

92. 2,3-dihydroxybenzoate adenylate synthase (DHBS), EC 2.7.7.58
   2,3-Dihydroxybenzoate + ATP + H+ -> (2,3-Dihydroxybenzoyl)adenylate + Diphosphate  (cytosol)

93. Enterochelin synthase (ENTCS_1)
   3 (2,3-Dihydroxybenzoyl)adenylate + 3 L-seryl-AMP -> 6 AMP + Enterochelin + 6 H+  (cytosol)

94. Lipoyl(octanoyl) transferase (LIPOCT)
   H+ + Octanoyl-ACP (n-C8:0ACP) -> Acyl carrier protein + Octanoate (protein bound)  (cytosol)
   Genes: WP_051294268.1

95. Lipoate synthase (LIPOS)
   [4Fe-4S] iron-sulfur cluster + 2 S-Adenosyl-L-methionine + H+ + NAD+ + Octanoate (protein bound) -> [2Fe-2S] iron-sulfur cluster + 2 5'-Deoxyadenosine + 2 Fe2+ + Lipoate (protein bound) + 2 L-Methionine + NADH  (cytosol)
   Genes: WP_028031667.1

96. Biotin synthase (BTS5)
   [2Fe-2S] iron-sulfur cluster + S-Adenosyl-L-methionine + Dethiobiotin -> [2Fe-1S] desulfurated iron-sulfur cluster + Biotin + 5'-Deoxyadenosine + H+ + L-Methionine  (cytosol)
   Genes: WP_028029662.1

97. SUF [2Fe-2S] regeneration (S2FE2SR)
   [2Fe-1S] desulfurated iron-sulfur cluster + ATP + H2O + SufBCD scaffold complex + SufSE with bound sulfur -> ADP + 5 H+ + Phosphate + SufBCD with bound [2Fe-2S] cluster + SufSE sulfur acceptor complex  (cytosol)
   Genes: WP_028028573.1 and WP_028030603.1 and WP_028030604.1 and WP_028030607.1 and WP_035026124.1

98. SUF [2Fe-2S] Synthesis II (S2FE2SS2)
   ATP + FADH2 + 2 Fe2+ + H2O + SufBCD with bound [2Fe-2S] cluster + 2 SufSE with bound sulfur -> ADP + FAD + 7 H+ + Phosphate + SufBCD with two bound [2Fe-2S] clusters + 2 SufSE sulfur acceptor complex  (cytosol)

99. SUF [4Fe-4S] Reduction (S4FE4SR)
   FADH2 + 2 H+ + SufBCD with two bound [2Fe-2S] clusters -> FAD + SufBCD with bound [4Fe-4S] cluster  (cytosol)
   Genes: WP_028030603.1 and WP_028030604.1 and WP_035026124.1

100. SUF [4Fe-4S] Transfer (S4FE4ST)
   4 H+ + SufBCD with bound [4Fe-4S] cluster -> [4Fe-4S] iron-sulfur cluster + SufBCD scaffold complex  (cytosol)
   Genes: WP_028030603.1 and WP_028030604.1 and WP_028031406.1 and WP_035026124.1

101. Iron-sulfur cluster damage (peroxide, spontaneous) (FESD1s)
   2 [4Fe-4S] iron-sulfur cluster + 2 H+ + Hydrogen peroxide -> 2 [3Fe-4S] damaged iron-sulfur cluster + 2 Fe3+ + 2 H2O  (cytosol)
   Genes: none (spontaneous)

102. Iron-sulfur cluster repair (FESR)
   [3Fe-4S] damaged iron-sulfur cluster + Fe2+ -> [4Fe-4S] iron-sulfur cluster  (cytosol)
   Genes: WP_028030742.1

103. SUF Cysteine desulfuration (SCYSDS)
   L-Cysteine + SufSE sulfur acceptor complex -> L-Alanine + SufSE with bound sulfur  (cytosol)
   Genes: WP_028028573.1 and WP_028030607.1

104. SUF [2Fe-2S] Transfer (S2FE2ST)
   4 H+ + SufBCD with bound [2Fe-2S] cluster -> [2Fe-2S] iron-sulfur cluster + SufBCD scaffold complex  (cytosol)
   Genes: WP_028030603.1 and WP_028030604.1 and WP_028031406.1 and WP_035026124.1

105. 3-methyl-2-oxobutanoate hydroxymethyltransferase (MOHMT), EC 2.1.2.11
   3-Methyl-2-oxobutanoate + H2O + 5,10-Methylenetetrahydrofolate -> 2-Dehydropantoate + 5,6,7,8-Tetrahydrofolate  (cytosol)

106. 2-dehydropantoate 2-reductase (DPR), EC 1.1.1.169
   2-Dehydropantoate + H+ + NADPH -> NADP+ + (R)-Pantoate  (cytosol)
   Genes: WP_028030010.1 or WP_035025280.1

107. NAD diphosphatase (NADDP), EC 3.6.1.9
   H2O + NAD+ -> AMP + 2 H+ + NMN  (cytosol)
   Genes: WP_028028600.1 or WP_028030643.1

108. Nicotinamide-nucleotide adenylyltransferase (NMNAT), EC 2.7.7.18
   ATP + H+ + NMN -> NAD+ + Diphosphate  (cytosol)
   Genes: WP_035024692.1

109. NAD kinase (NADK), EC 2.7.1.23
   ATP + NAD+ -> ADP + H+ + NADP+  (cytosol)
   Genes: WP_028028779.1

110. NAD synthase (nh3) (NADS1), EC 6.3.1.5
   ATP + Deamino-NAD+ + Ammonium -> AMP + H+ + NAD+ + Diphosphate  (cytosol)
   Genes: WP_028030673.1

111. Nicotinamidase (NNAM), EC 3.5.1.19
   H2O + Nicotinamide -> Nicotinate + Ammonium  (cytosol)
   Genes: WP_028029283.1 or WP_028030111.1

112. Nicotinic acid mononucleotide pyrophosphorylase (NAMNPP), EC 6.3.4.21
   ATP + H2O + Nicotinate + 5-Phospho-alpha-D-ribose 1-diphosphate -> ADP + Nicotinate D-ribonucleotide + Phosphate + Diphosphate  (cytosol)
   Genes: WP_028029284.1

113. Phosphopantothenoylcysteine decarboxylase (PPCDC), EC 4.1.1.36
   N-((R)-4-Phosphopantothenoyl)-L-cysteine + H+ -> CO2 + Pantetheine 4'-phosphate  (cytosol)
   Genes: WP_028029137.1

114. Pantetheine-phosphate adenylyltransferase (PTPATi), EC 2.7.7.3
   ATP + H+ + Pantetheine 4'-phosphate -> Dephospho-CoA + Diphosphate  (cytosol)
   Genes: WP_028028644.1

115. Dephospho-CoA kinase (DPCOAK), EC 2.7.1.24
   ATP + Dephospho-CoA -> ADP + CoA + H+  (cytosol)
   Genes: WP_028029559.1

116. (L-seryl)adenylate synthase (SERASr)
   ATP + H+ + L-Serine <-> Diphosphate + L-seryl-AMP  (cytosol)
   Genes: WP_028030437.1

117. O-succinylbenzoate-CoA synthase (SUCBZS), EC 4.2.1.113
   2-Succinyl-6-hydroxy-2,4-cyclohexadiene-1-carboxylate -> H2O + O-Succinylbenzoate  (cytosol)
   Genes: WP_035026520.1

118. O-succinylbenzoate-CoA ligase (SUCBZL), EC 6.2.1.26
   ATP + CoA + O-Succinylbenzoate -> AMP + Diphosphate + O-Succinylbenzoyl-CoA  (cytosol)
   Genes: WP_028029471.1

119. Naphthoate synthase (NPHS), EC 4.1.3.36
   O-Succinylbenzoyl-CoA -> CoA + 1,4-Dihydroxy-2-naphthoate  (cytosol)
   Genes: WP_051294239.1

120. Thiamine kinase (TMK), EC 2.7.1.89
   ATP + Thiamin -> ADP + H+ + Thiamin monophosphate  (cytosol)

121. Thiamine-phosphate kinase (TMPK), EC 2.7.4.16
   ATP + Thiamin monophosphate -> ADP + Thiamine diphosphate  (cytosol)